Organism: Tetrapisispora phaffii CBS 4417. Proteins placed by automatic annotation (unreviewed entries).

Member: glutamate synthase (NADH) (EC 1.4.1.14). Genes: TPHA0F03070 (TPHA_0F03070, G8BUK2)
  2 L-glutamate + NAD(+) = L-glutamine + 2-oxoglutarate + NADH + H(+) [RHEA:13753]

Pathway: nitrogen metabolism (energy metabolism) in Tetrapisispora phaffii CBS 4417.
